Galactose metabolism in Paeniclostridium sordellii W2975
Subsystem of AGORA2 Paeniclostridium sordellii W2975, a genome-scale metabolic model of Paeniclostridium sordellii W2975, version 2.01. It holds 6 reactions and 9 genes.
Reactions are grouped by the subsystem they have in other AGORA2 strains.

- D-Glucose 1-phosphate + H+ + UTP <-> Diphosphate + UDPglucose in the cytoplasm. UTP-Glucose-1-Phosphate Uridylyltransferase (EC 2.7.7.9), encoded by Paeniclostridium_sordellii_W2975__.RAST.CDS.1829 or Paeniclostridium_sordellii_W2975__.RAST.CDS.2104 or Paeniclostridium_sordellii_W2975__.RAST.CDS.1782.
- UDPglucose <-> UDP-D-galactose(2-) in the cytoplasm. UDPglucose 4-Epimerase (EC 5.1.3.2), encoded by Paeniclostridium_sordellii_W2975__.RAST.CDS.2103.
- D-galactopyranose 1-phosphate + H+ + UTP <-> Diphosphate + UDP-D-galactose(2-) in the cytoplasm. Galactose-1-Phosphate Uridylyltransferase (EC 2.7.7.10, 2.7.7.64), encoded by Paeniclostridium_sordellii_W2975__.RAST.CDS.129 or Paeniclostridium_sordellii_W2975__.RAST.CDS.2677.
- H2O + Lactose -> D-Galactose + D-glucose in the cytoplasm. b-galactosidase (EC 3.2.1.23), encoded by Paeniclostridium_sordellii_W2975__.RAST.CDS.1042.
- ATP + D-Galactose -> ADP + D-galactopyranose 1-phosphate + H+ in the cytoplasm. Galactokinase (EC 2.7.1.6), encoded by Paeniclostridium_sordellii_W2975__.RAST.CDS.128.
- D-Tagatose 1,6-biphosphate <-> Dihydroxyacetone phosphate + Glyceraldehyde 3-phosphate in the cytoplasm. Tagatose-bisphosphate aldolase (EC 4.1.2.40), encoded by Paeniclostridium_sordellii_W2975__.RAST.CDS.808.

Genes: Paeniclostridium_sordellii_W2975__.RAST.CDS.128, Paeniclostridium_sordellii_W2975__.RAST.CDS.129, Paeniclostridium_sordellii_W2975__.RAST.CDS.2677, Paeniclostridium_sordellii_W2975__.RAST.CDS.1829, Paeniclostridium_sordellii_W2975__.RAST.CDS.2104, Paeniclostridium_sordellii_W2975__.RAST.CDS.1782, Paeniclostridium_sordellii_W2975__.RAST.CDS.1042, Paeniclostridium_sordellii_W2975__.RAST.CDS.808, Paeniclostridium_sordellii_W2975__.RAST.CDS.2103